[NiFe] hydrogenase maturation in Limnospira maxima CS-328

Class: Protein modification. Proteins placed by automatic annotation (unreviewed entries).

Member. Genes: AmaxDRAFT_0311 (B5VUX7)
  C-terminal L-cysteinyl-[HypE protein] + carbamoyl phosphate + ATP + H2O = C-terminal S-carboxamide-L-cysteinyl-[HypE protein] + AMP + phosphate + diphosphate + H(+) [RHEA:55636]
